A KEGG organism pathway
Organism: Desulfonema limicola (Prokaryotes > Bacteria > Thermodesulfobacteriota > Desulfonema)
The steps and any description are KEGG's general ones. This genome's genes are matched to them by orthology.

## Genes
* dnl_43490: RNA polymerase sigma factor protein, rpoD-like [K03086]
* rpoN (dnl_08450): RNA polymerase sigma 54 factor [K03092]

This pathway is Flagellar assembly - Desulfonema limicola.
KEGG pathway dli02040
Class: Cellular Processes > Cell motility
